# Cagra.2093s0011 targets

Organism: Capsella grandiflora
Source: PlantRegMap
Method: promoter motif matches that lie in conserved elements or pass the FunTFBS conservation filter

Targets with a functional binding site (FunTFBS) (4):
Cagra.0007s0069, Cagra.0228s0023, Cagra.0277s0005, Cagra.1085s0020

Targets with a motif in a conserved element (76):
Cagra.0897s0024, Cagra.0926s0076, Cagra.0664s0063, Cagra.0050s0100, Cagra.6677s0003, Cagra.0926s0069, Cagra.0007s0031, Cagra.3514s0016, Cagra.0050s0007, Cagra.3527s0042, Cagra.0026s0013, Cagra.3392s0002, Cagra.3501s0076, Cagra.0605s0001, Cagra.8372s0005, Cagra.6420s0003, Cagra.0147s0015, Cagra.1080s0001, Cagra.0147s0016, Cagra.0026s0074, Cagra.5131s0006, Cagra.0917s0030, Cagra.1681s0050, Cagra.0147s0058, Cagra.5323s0018,
Cagra.8164s0011, Cagra.1670s0011, Cagra.1220s0009, Cagra.1671s0143, Cagra.1427s0011, Cagra.0917s0007, Cagra.0568s0226, Cagra.3807s0054, Cagra.3501s0073, Cagra.0799s0114, Cagra.1372s0017, Cagra.8209s0004, Cagra.1671s0353, Cagra.0853s0003, Cagra.1632s0023, Cagra.0926s0075, Cagra.2230s0004, Cagra.1372s0009, Cagra.14151s0004, Cagra.2192s0007, Cagra.1968s0037, Cagra.4395s0161, Cagra.3356s0006, Cagra.4909s0035, Cagra.19594s0003,
Cagra.8994s0001, Cagra.2969s0005, Cagra.2969s0010, Cagra.2636s0015, Cagra.0684s0024, Cagra.0804s0003, Cagra.0003s0038, Cagra.5249s0021, Cagra.3782s0032, Cagra.1655s0044, Cagra.1305s0002, Cagra.1889s0011, Cagra.3807s0057, Cagra.1671s0219, Cagra.2192s0010, Cagra.0147s0021, Cagra.5711s0002, Cagra.0301s0022, Cagra.0751s0019, Cagra.7079s0004, Cagra.0534s0030, Cagra.3346s0008, Cagra.9501s0014, Cagra.0389s0014, Cagra.1517s0014,
Cagra.2471s0039
